Ascorbate biosynthesis

Organism: Eucalyptus grandis
Source: Plant Reactome R-EGR-1119410; GO: L-ascorbic acid biosynthetic process (GO:0019853)

Inferred computationally, by protein orthology, from the curated rice pathway; names of forms and residue numbers follow that pathway's proteins.

Part of: Cofactor biosyntheses

Steps in order:

1. Conversion of G6P to F6P
Outputs: Fru(6)P
Takes place in: cytosol
Catalyst: glucose 6-phosphate isomerases, glucose-6-phosphate isomerase activity (EC 5.3.1.9)
Where:
  Fru(6)P = beta-D-fructofuranose 6-phosphate(2-)
  glucose 6-phosphate isomerases = any of LOC104448748, LOC104449168
Followed by: step 2
Leads on, in another pathway, to: mannose-6-phosphate->fructose-6-phosphate (in Mannose degradation)

2. Conversion of F6P to M6P
Equation: Fru(6)P -> Man6P
Takes place in: cytosol
Catalyst: LOC104449434, mannose-6-phosphate isomerase activity (EC 5.3.1.8)
Where:
  Man6P = D-mannopyranose 6-phosphate(2-)
Follows, from another pathway: Mannokinase (in GDP-mannose metabolism)
Followed by: step 3

3. Conversion of M6P to M1P
Equation: Man6P -> alpha-D-mannose 1-phosphate
Takes place in: cytosol
Catalyst: Homologues of phosphomannomutase, phosphomannomutase activity (EC 5.4.2.8)
Where:
  Homologues of phosphomannomutase = any of EUGRSUZ_E00184, LOC104443469
Follows, from another pathway: Mannokinase (in GDP-mannose metabolism)
Followed by: step 4

4. Conversion of M1P to GDP-mannose
Equation: alpha-D-mannose 1-phosphate + GTP -> GDP-Man + PPi
Takes place in: cytosol
Catalyst: LOC104454336, mannose-1-phosphate guanylyltransferase (GTP) activity (EC 2.7.7.13)
Where:
  GDP-Man = GDP-alpha-D-mannose(2-)
Followed by: step 5

5. Conversion of GDP-mannose to GDP-galactose
Equation: GDP-Man -> GDP-L-galactose
Takes place in: cytosol
Catalyst: Homologues of GDP-D-mannose-3,5-epimerase, GDP-mannose 3,5-epimerase activity (EC 5.1.3.18)
Where:
  Homologues of GDP-D-mannose-3,5-epimerase = any of LOC104415433, LOC104432512

6. Conversion of G1P to L-Gal
Equation: alpha-L-galactose-1-phosphate [cytosol] + H2O -> L-galactose [cytosol] + Pi [cytosol]
Catalyst: LOC104445626 [cytosol], L-galactose-1-phosphate phosphatase activity
Where:
  alpha-L-galactose-1-phosphate = beta-L-galactose 1-phosphate
  L-galactose = alpha-L-galactose
Followed by: step 7

7. Conversion of L-Gal to L-galactono-1,4-lactone
Equation: NAD+ + L-galactose -> NADH + H+ + L-galactono-1,4-lactone
Takes place in: cytosol
Catalyst: Homologues of L-galactose dehydrogenase, L-galactose dehydrogenase activity (EC 1.1.1.316)
Where:
  Homologues of L-galactose dehydrogenase = any of LOC104453016, EUGRSUZ_G01122
Followed by: step 8

8. Formation of ascorbate from L-galactono-1,4-lactone
Equation: 2 ferricytochrome c [mitochondrial inner membrane] + L-galactono-1,4-lactone [cytosol] -> 2 ferrocytochrome c [mitochondrial inner membrane] + 3 H+ [mitochondrial intermembrane space] + AscH- [cytosol]
Catalyst: LOC104444330 [mitochondrial inner membrane], galactonolactone dehydrogenase activity (EC 1.3.2.3)
Where:
  AscH- = L-ascorbate

Genes (12): EUGRSUZ_E00184, EUGRSUZ_G01122, LOC104415433, LOC104432512, LOC104443469, LOC104444330, LOC104445626, LOC104448748, LOC104449168, LOC104449434, LOC104453016, LOC104454336